L-valine biosynthesis in Thalassorhabdomicrobium marinisediminis

Class: Amino-acid biosynthesis. Proteins placed by automatic annotation (unreviewed entries).

Sub-pathway: L-valine from pyruvate
Step 1 of 4: acetolactate synthase (EC 2.2.1.6). Genes: DC363_00865 (A0A2T7G0Y1), DC363_00850 (A0A2T7G0Z4)
  2 pyruvate + H(+) = (2S)-2-acetolactate + CO2 [RHEA:25249]
Step 2 of 4: ketol-acid reductoisomerase (NADP(+)) (EC 1.1.1.86); ketol-acid reductoisomerase [NAD(P)(+)] (EC 1.1.1.383). Genes: ilvC (DC363_07185, A0A2T7FXM9)
  (2R)-2,3-dihydroxy-3-methylbutanoate + NADP(+) = (2S)-2-acetolactate + NADPH + H(+) [RHEA:22068]
  (2R,3R)-2,3-dihydroxy-3-methylpentanoate + NADP(+) = (S)-2-ethyl-2-hydroxy-3-oxobutanoate + NADPH + H(+) [RHEA:13493]
Step 3 of 4: dihydroxy-acid dehydratase (EC 4.2.1.9). Genes: ilvD (DC363_10350, A0A2T7FVU7)
  (2R)-2,3-dihydroxy-3-methylbutanoate = 3-methyl-2-oxobutanoate + H2O [RHEA:24809]
  (2R,3R)-2,3-dihydroxy-3-methylpentanoate = (S)-3-methyl-2-oxopentanoate + H2O [RHEA:27694]
Step 4 of 4: branched-chain-amino-acid transaminase (EC 2.6.1.42). Genes: ilvE (DC363_03655, A0A2T7FZZ1)
  L-isoleucine + 2-oxoglutarate = (S)-3-methyl-2-oxopentanoate + L-glutamate [RHEA:24801]
  L-valine + 2-oxoglutarate = 3-methyl-2-oxobutanoate + L-glutamate [RHEA:24813]
  L-leucine + 2-oxoglutarate = 4-methyl-2-oxopentanoate + L-glutamate [RHEA:18321]
